MapMan bin: protein > synthesis > ribosomal protein > prokaryotic > chloroplast > 30S subunit > S5
Species: Chlamydomonas reinhardtii
Database: MapMan bin assignment (MapMan 3, JGI v5.5)
Identifier: 29.2.1.1.1.1.5
Parent bin: protein > synthesis > ribosomal protein > prokaryotic > chloroplast > 30S subunit

Genes assigned to this bin (1):
- CHLRE_16g659950v5 (uncharacterized protein)
